Peptidoglycan biosynthesis in Boudabousia marimammalium

Class: Cell wall biogenesis. Proteins placed by automatic annotation (unreviewed entries).

Member: D-alanine--D-alanine ligase (EC 6.3.2.4). Genes: ddl (BM477_05120, A0A1Q5PP37), ddl (BM477_00985, A0A1Q5PSL2)
  2 D-alanine + ATP = D-alanyl-D-alanine + ADP + phosphate + H(+) [RHEA:11224]
Member: UDP-N-acetylmuramate dehydrogenase (EC 1.3.1.98). Genes: murB (BM477_06035, A0A1Q5PMG0)
  UDP-N-acetyl-alpha-D-muramate + NADP(+) = UDP-N-acetyl-3-O-(1-carboxyvinyl)-alpha-D-glucosamine + NADPH + H(+) [RHEA:12248]
Member: glutamate racemase (EC 5.1.1.3). Genes: murI (BM477_06300, A0A1Q5PMC8)
  L-glutamate = D-glutamate [RHEA:12813]
Member: UDP-N-acetylmuramoyl-L-alanine--D-glutamate ligase (EC 6.3.2.9). Genes: murD (BM477_04445, A0A1Q5PNU6)
  UDP-N-acetyl-alpha-D-muramoyl-L-alanine + D-glutamate + ATP = UDP-N-acetyl-alpha-D-muramoyl-L-alanyl-D-glutamate + ADP + phosphate + H(+) [RHEA:16429]
Member: UDP-N-acetylglucosamine 1-carboxyvinyltransferase (EC 2.5.1.7). Genes: murA (BM477_05145, A0A1Q5PPB4)
  phosphoenolpyruvate + UDP-N-acetyl-alpha-D-glucosamine = UDP-N-acetyl-3-O-(1-carboxyvinyl)-alpha-D-glucosamine + phosphate [RHEA:18681]
Member: UDP-N-acetylmuramate--L-alanine ligase (EC 6.3.2.8). Genes: murC (BM477_04430, A0A1Q5PNU2)
  UDP-N-acetyl-alpha-D-muramate + L-alanine + ATP = UDP-N-acetyl-alpha-D-muramoyl-L-alanine + ADP + phosphate + H(+) [RHEA:23372]
Member: UDP-N-acetylmuramoyl-tripeptide--D-alanyl-D-alanine ligase (EC 6.3.2.10). Genes: murF (BM477_04455, A0A1Q5PP14)
  D-alanyl-D-alanine + UDP-N-acetyl-alpha-D-muramoyl-L-alanyl-gamma-D-glutamyl-meso-2,6-diaminopimelate + ATP = UDP-N-acetyl-alpha-D-muramoyl-L-alanyl-gamma-D-glutamyl-meso-2,6-diaminopimeloyl-D-alanyl-D-alanine + ADP + phosphate + H(+) [RHEA:28374]
Member: phospho-N-acetylmuramoyl-pentapeptide-transferase (EC 2.7.8.13). Genes: mraY (BM477_04450, A0A1Q5PPB9)
  UDP-N-acetyl-alpha-D-muramoyl-L-alanyl-gamma-D-glutamyl-meso-2,6-diaminopimeloyl-D-alanyl-D-alanine + di-trans,octa-cis-undecaprenyl phosphate = di-trans,octa-cis-undecaprenyl diphospho-N-acetyl-alpha-D-muramoyl-L-alanyl-D-glutamyl-meso-2,6-diaminopimeloyl-D-alanyl-D-alanine + UMP [RHEA:28386]
Member: undecaprenyldiphospho-muramoylpentapeptide beta-N-acetylglucosaminyltransferase (EC 2.4.1.227). Genes: murG (BM477_04435, A0A1Q5PP08)
  di-trans,octa-cis-undecaprenyl diphospho-N-acetyl-alpha-D-muramoyl-L-alanyl-D-glutamyl-meso-2,6-diaminopimeloyl-D-alanyl-D-alanine + UDP-N-acetyl-alpha-D-glucosamine = di-trans,octa-cis-undecaprenyl diphospho-[N-acetyl-alpha-D-glucosaminyl-(1->4)]-N-acetyl-alpha-D-muramoyl-L-alanyl-D-glutamyl-meso-2,6-diaminopimeloyl-D-alanyl-D-alanine + UDP + H(+) [RHEA:31227]
Other members. Genes: BM477_06210 (A0A1Q5PLX7), murE (BM477_00055, A0A1Q5PSJ8)
